MapMan bin: Multi-process regulation > G-protein-dependent signalling > heterotrimeric G-protein complex > non-canonical component alpha (XLG)
Species: Brassica oleracea
Database: MapMan bin assignment (PLAZA 5.0)
Identifier: 27.9.2.2
Parent bin: Multi-process regulation > G-protein-dependent signalling > heterotrimeric G-protein complex

Genes assigned to this bin (7):
BolC1t00426H BolC3t20872H BolC4t26846H BolC5t31850H BolC5t32680H BolC7t46486H BolC8t52298H
